# Amino acid metabolism > biosynthesis > aspartate family > asparagine

Organism: Secale cereale
Source: MapMan bin assignment (PLAZA 5.0)

Amino acid metabolism > biosynthesis > aspartate family > asparagine > glutamine-dependent asparagine synthetase (7):
- GWHGASIY001551
- GWHGASIY004497
- GWHGASIY005391
- GWHGASIY025567
- GWHGASIY031494
- GWHGASIY013303
- GWHGASIY038769

Amino acid metabolism > biosynthesis > aspartate family > asparagine > L-asparaginase (5):
- GWHGASIY011459
- GWHGASIY012144
- GWHGASIY013349
- GWHGASIY012801
- GWHGASIY043698

Amino acid metabolism > biosynthesis > aspartate family > asparagine > asparagine aminotransaminase (1):
- GWHGASIY020358

Amino acid metabolism > biosynthesis > aspartate family > asparagine > omega-amidase (2):
GWHGASIY037691, GWHGASIY037689

Identifier: 4.1.2.1
Parent bin: Amino acid metabolism > biosynthesis > aspartate family
Child terms with annotated genes: Amino acid metabolism > biosynthesis > aspartate family > asparagine > glutamine-dependent asparagine synthetase (7); Amino acid metabolism > biosynthesis > aspartate family > asparagine > L-asparaginase (5); Amino acid metabolism > biosynthesis > aspartate family > asparagine > asparagine aminotransaminase (1); Amino acid metabolism > biosynthesis > aspartate family > asparagine > omega-amidase (2)
